Passive transport by Aquaporins

Organism: Bos taurus
Source: Reactome R-BTA-432047; GO: water transport (GO:0006833)

Inferred computationally, by protein orthology, from the curated human pathway; names of forms and residue numbers follow that pathway's proteins.

References, PMID: 17513417, 19096781, 11773613, 17222168, 19448080, 18173545, 15340377, 16764946, 19096775, 15901243, 18566824, 19096770, 15924268, 17961083

Parent pathway: Aquaporin-mediated transport

Steps (the source gives no order; links and order are inferred where one step's product is used by another):

(1) Aquaporins passively transport glycerol out of cells
Reaction: Glycerol [cytosol] → glycerol [extracellular region]
Catalyst: AQP3,7,9,10 [plasma membrane], glycerol channel activity
Where:
  AQP3,7,9,10 = any of AQP10 tetramer, AQP3 tetramer, AQP7 tetramer, AQP9 tetramer
  AQP10 tetramer = complex of 4 AQP10
  AQP3 tetramer = complex of 4 AQP3
  AQP7 tetramer = complex of 4 AQP7
  AQP9 tetramer = complex of 4 AQP9
References, PMID: 10564231, 18762715, 16596446, 9405233, 16325777, 11027599, 10510269, 18555844, 9369468, 11573934, 18678926, 19590626, 12084581, 11952783
Next: step 2

(2) Aquaporins passively transport glycerol into cells
Reaction: glycerol [extracellular region] → Glycerol [cytosol]
Catalyst: AQP3,7,9,10 [plasma membrane], glycerol channel activity
References, PMID: 10564231, 18762715, 16596446, 9405233, 16325777, 11027599, 10510269, 18555844, 9369468, 11573934, 18678926, 19590626, 12084581, 11952783
Next: step 1

(3) Aquaporins passively transport urea out of cells
Reaction: Urea [cytosol] → Urea [extracellular region]
Catalyst: AQP9,10 [plasma membrane], urea channel activity
Where:
  AQP9,10 = any of AQP10 tetramer, AQP9 tetramer
References, PMID: 10564231, 18762715, 11027599, 19590626, 11573934, 12084581
Next: step 4

(4) Aquaporins passively transport urea into cells
Reaction: Urea [extracellular region] → Urea [cytosol]
Catalyst: AQP9,10 [plasma membrane], urea channel activity
References, PMID: 10564231, 18762715, 11027599, 19590626, 11573934, 18678926, 12084581
Next: step 3

(5) Aquaporins passively transport water out of cells
Reaction: H2O [cytosol] → H2O [extracellular region]
Catalyst: AQP0,1,2,3,4,5,7,8,9,10,11,12A [plasma membrane], water channel activity
Where:
  AQP0,1,2,3,4,5,7,8,9,10,11,12A = any of Lens fiber major intrinsic protein (AQP0) tetramer, AQP1 tetramer, p-S256-AQP2 tetramer, AQP3 tetramer, AQP4 tetramer, AQP5 tetramer, AQP7 tetramer, AQP8 tetramer, AQP9 tetramer, AQP10 tetramer, AQP11 tetramer, AQP12A tetramer
  Lens fiber major intrinsic protein (AQP0) tetramer = complex of 4 MIP
  AQP1 tetramer = complex of 4 AQP1
  p-S256-AQP2 tetramer = complex of 4 phospho-AQP2
  phospho-AQP2: with O-phospho-L-serine at 256
  AQP4 tetramer = complex of 4 AQP4
  AQP5 tetramer = complex of 4 AQP5
  AQP8 tetramer = complex of 4 AQP8
  AQP11 tetramer = complex of 4 AQP11
  AQP12A tetramer = complex of 4 AQP12
References, PMID: 11532455, 18768791, 14701836, 10510269, 11076974, 15703994, 19383790, 1373524, 9829975, 11573934, 11231887, 12084581, 21251984, 17374283, 18762715, 9405233, 19144687, 18202181, 16325777, 14514735, 3049610, 11001937, 14592814, 19857466, 18555844, 7510718, 7535000, 8140421, 12801959, 19170255, 10564231, 8855281, 15948717, 11027599, 11034202, 8621489, 18948439, 18511455, 18678926, 19590626, 20147624, 9806845, 7530250, 16596446, 17178220, 9369468, 18501347, 7678419, 17920625, 1510932, 11952783

(6) Aquaporins passively transport water into cells
Reaction: H2O [extracellular region] → H2O [cytosol]
Catalyst: AQP0,1,2,3,4,5,7,8,9,10,11,12A [plasma membrane], water channel activity
References, PMID: 11532455, 16407156, 19574955, 18768791, 14701836, 10510269, 11076974, 23359558, 15703994, 19383790, 1373524, 9829975, 11573934, 11231887, 12084581, 21251984, 17374283, 18762715, 9405233, 19144687, 18202181, 16325777, 14514735, 3049610, 11001937, 14592814, 19857466, 18555844, 7510718, 7535000, 8140421, 12801959, 19170255, 10564231, 8855281, 15948717, 11027599, 11034202, 8621489, 18948439, 18511455, 18678926, 19590626, 20147624, 9806845, 7530250, 16596446, 17178220, 9369468, 18501347, 7678419, 17920625, 1510932, 11952783

Participating genes (12): AQP1, AQP10, AQP11, AQP12, AQP2, AQP3, AQP4, AQP5, AQP7, AQP8, AQP9, MIP